Organism: Aquilegia oxysepala
Source: MapMan bin assignment (PLAZA 5.0)

Genes assigned to this bin (1):
- Aqoxy1G00493

MapMan bin: Protein homeostasis > proteolysis > serine-type peptidase activities > S8-class protease (subtilisin) families > protease (SBT3)
Identifier: 19.4.2.1.3
Parent bin: Protein homeostasis > proteolysis > serine-type peptidase activities > S8-class protease (subtilisin) families
